Molybdopterin biosynthesis in Neptunomonas concharum

Class: Cofactor biosynthesis. Proteins placed by automatic annotation (unreviewed entries).

Member: molybdopterin synthase (EC 2.8.1.12). Genes: moaE (F0U83_07495, A0A5P1RBB2)
  2 [molybdopterin-synthase sulfur-carrier protein]-C-terminal-Gly-aminoethanethioate + cyclic pyranopterin phosphate + H2O = molybdopterin + 2 [molybdopterin-synthase sulfur-carrier protein]-C-terminal Gly-Gly + 2 H(+) [RHEA:26333]
Member: molybdopterin molybdotransferase (EC 2.10.1.1). Genes: F0U83_12810 (A0A5P1RE33), F0U83_15610 (A0A5P1REI9)
  adenylyl-molybdopterin + molybdate = Mo-molybdopterin + AMP + H(+) [RHEA:35047]
Member: GTP 3',8-cyclase (EC 4.1.99.22). Genes: moaA (F0U83_12825, A0A5P1RD24), moaA (F0U83_14950, A0A5P1RE38)
  GTP + AH2 + S-adenosyl-L-methionine = (8S)-3',8-cyclo-7,8-dihydroguanosine 5'-triphosphate + 5'-deoxyadenosine + L-methionine + A + H(+) [RHEA:49576]
Member: cyclic pyranopterin monophosphate synthase (EC 4.6.1.17). Genes: moaC (F0U83_15600, A0A5P1RFN1)
  (8S)-3',8-cyclo-7,8-dihydroguanosine 5'-triphosphate = cyclic pyranopterin phosphate + diphosphate [RHEA:49580]
Other members. Genes: moaB (F0U83_04380, A0A5P1R8T8), moaB (F0U83_12815, A0A5P1RE41), moaD (F0U83_15595, A0A5P1REF5)
